S-adenosyl-L-methionine biosynthesis in Polynucleobacter victoriensis

Class: Amino-acid biosynthesis. Proteins placed by automatic annotation (unreviewed entries).

Sub-pathway: S-adenosyl-L-methionine from L-methionine
Step 1 of 1: methionine adenosyltransferase (EC 2.5.1.6). Genes: metK (SAMN06295916_0977, A0A212TCX0)
  L-methionine + ATP + H2O = S-adenosyl-L-methionine + phosphate + diphosphate [RHEA:21080]
